Organism: Vaccinium macrocarpon
Source: MapMan bin assignment (PLAZA 5.0)

Genes assigned to this bin (1):
- vmacro04530

MapMan bin: Nucleotide metabolism > purines > catabolism > 5'-nucleotidase
Identifier: 6.1.5.1
Parent bin: Nucleotide metabolism > purines > catabolism
